# Sphingolipid metabolism - Cellulophaga algicola
KEGG pathway cao00600
Organism: Cellulophaga algicola (Prokaryotes > Bacteria > Bacteroidota > Cellulophaga)
Derived from the reference map by orthology, which does not show that the pathway is active here.
Class: Metabolism > Lipid metabolism

[Reactions]
- Digalactosylceramide => Galactosylceramide. Digalactosylceramide + H2O <=> Galactosylceramide + D-Galactose (R04019, EC 3.2.1.22). Catalysed by alpha-galactosidase: Celal_0756.
- Lactosylceramide => Glucosylceramide. Lactosylceramide + H2O <=> Glucosylceramide + D-Galactose (R03355, EC 3.2.1.23). Catalysed by beta-galactosidase: Celal_2500, Celal_2497, Celal_2523.
- Gangliotriaosylceramide-II3 sulfate => Lactosylceramide sulfate. Gangliotriaosylceramide-II3 sulfate + H2O <=> Lactosylceramide sulfate + N-Acetyl-D-galactosamine (R12963, EC 3.2.1.52). Catalysed by hexosaminidase: Celal_0302.
- Globoside => alpha-D-Galactosyl-(1->4)-beta-D-galactosyl-(1->4)-beta-D-glucosyl-(1<->1)-ceramide. alpha-D-Galactosyl-(1->4)-beta-D-galactosyl-(1->4)-beta-D-glucosyl-(1<->1)-ceramide + N-Acetyl-D-galactosamine <=> Globoside + H2O (R04184, EC 3.2.1.52). Catalysed by hexosaminidase: Celal_0302.
- alpha-D-Galactosyl-(1->4)-beta-D-galactosyl-(1->4)-beta-D-glucosyl-(1<->1)-ceramide => Lactosylceramide. alpha-D-Galactosyl-(1->4)-beta-D-galactosyl-(1->4)-beta-D-glucosyl-(1<->1)-ceramide + H2O <=> D-Galactose + Lactosylceramide (R03618, EC 3.2.1.22). Catalysed by alpha-galactosidase: Celal_0756.
- N-Acetyl-D-galactosaminyl-(N-acetylneuraminyl)-D-galactosyl-D-glucosylceramide => GM3. N-Acetyl-D-galactosaminyl-(N-acetylneuraminyl)-D-galactosyl-D-glucosylceramide + H2O <=> GM3 + N-Acetyl-D-galactosamine (R04586, EC 3.2.1.52). Catalysed by hexosaminidase: Celal_0302.
- GA2 => Lactosylceramide. GA2 + H2O <=> Lactosylceramide + N-Acetyl-D-galactosamine (R03492, EC 3.2.1.52). Catalysed by hexosaminidase: Celal_0302.

[Compounds on the reference map, across all species]
L-Serine; Palmitoyl-CoA; N-Acylsphingosine; Sphingosine; Ethanolamine phosphate; Sphingomyelin; Sphinganine; Sphinganine 1-phosphate; Glucosylceramide; Lactosylceramide; Psychosine; Galactosylceramide; 3-Dehydrosphinganine; Ceramide 1-phosphate; D-Glucosylsphingosine; Globoside; Lactosylceramide sulfate; Sphingosyl-phosphocholine; GM3; alpha-D-Galactosyl-(1->4)-beta-D-galactosyl-(1->4)-beta-D-glucosyl-(1<->1)-ceramide; N-Acetyl-D-galactosaminyl-(N-acetylneuraminyl)-D-galactosyl-D-glucosylceramide; D-Galactosyl-N-acetyl-D-galactosaminyl-(N-acetylneuraminyl)-D-galactosyl-D-glucosylceramide; Ceramide 2-aminoethylphosphonate; Ceramide phosphoethanolamine; Sphingosine 1-phosphate; Sulfatide; Digalactosylceramide; Digalactosylceramide sulfate; GM4; GA2; GA1; Dihydroceramide; Phytosphingosine; Phytoceramide; Gangliotriaosylceramide-II3 sulfate

[Related pathways]
- Glycine, serine and threonine metabolism
